MapMan bin: Phytohormone action > abscisic acid
Species: Solanum tuberosum
Database: MapMan bin assignment (PLAZA 5.0)
Identifier: 11.1
Parent bin: Phytohormone action
Child terms with annotated genes: Phytohormone action > abscisic acid > biosynthesis (15); Phytohormone action > abscisic acid > perception and signalling (39); Phytohormone action > abscisic acid > conjugation and degradation (4); Phytohormone action > abscisic acid > transport (4)

Phytohormone action > abscisic acid > biosynthesis (15):
- LOC102577733 (9-cis-epoxy-carotenoid dioxygenase 2)
- LOC102577783 (9-cis-epoxy-carotenoid dioxygenase 1)
- LOC102577811 (short-chain dehydrogenase/reductase)
- LOC102582558 (uncharacterized LOC102582558)
- LOC102584670 (xanthoxin dehydrogenase-like)
- LOC102588119 (abscisic-aldehyde oxidase-like)
- LOC102591831 (uncharacterized LOC102591831)
- LOC102594860 (uncharacterized LOC102594860)
- LOC102598224 (abscisic-aldehyde oxidase-like)
- PGSC0003DMG400019162
- PGSC0003DMG400022125
- PGSC0003DMG400024184
- PGSC0003DMG402018708
- PGSC0003DMG403006826
- ZEP

Phytohormone action > abscisic acid > perception and signalling (39):
LOC102605088, PGSC0003DMG400020606, LOC102599844, LOC102592837, PYL1, LOC102580526, LOC102594525, LOC102591856, LOC107059098, LOC102597599, LOC102587901, LOC102585714, PYL8, LOC107059097, LOC102598078, LOC102578373, LOC102579707, LOC102603461, LOC102599290, LOC102578907, LOC102584412, LOC102604114, LOC102591866, LOC102596202, PGSC0003DMG400020607,
PGSC0003DMG400016338, PGSC0003DMG402017405, PGSC0003DMG401017405, LOC102581020, LOC102586342, LOC102594622, LOC102602772, LOC102593804, PGSC0003DMG400010238, LOC102580567, LOC102591194, LOC102593313, LOC102586421, PGSC0003DMG400020599

Phytohormone action > abscisic acid > conjugation and degradation (4):
LOC102577723, PGSC0003DMG400025795, LOC102577541, LOC102605008

Phytohormone action > abscisic acid > transport (4):
- LOC102578808 (protein NRT1/ PTR FAMILY 4.6-like)
- LOC102581856 (protein NRT1/ PTR FAMILY 4.6-like)
- LOC102598131 (protein NRT1/ PTR FAMILY 4.6-like)
- PGSC0003DMG400017620
